5-phospho-alpha-D-ribose 1-diphosphate biosynthesis in Crenobacter caeni

Class: Metabolic intermediate biosynthesis. Proteins placed by automatic annotation (unreviewed entries).

Sub-pathway: 5-phospho-alpha-D-ribose 1-diphosphate from D-ribose 5-phosphate (route I)
Step 1 of 1: ribose-phosphate diphosphokinase (EC 2.7.6.1). Genes: prs (GZH52_10765, A0A6B2KTH2)
  D-ribose 5-phosphate + ATP = 5-phospho-alpha-D-ribose 1-diphosphate + AMP + H(+) [RHEA:15609]
